Molybdopterin biosynthesis in Halosimplex pelagicum

Class: Cofactor biosynthesis. Proteins placed by automatic annotation (unreviewed entries).

Member: GTP 3',8-cyclase (EC 4.1.99.22). Genes: moaA (HZS54_23150, A0A7D5P9X1)
  GTP + AH2 + S-adenosyl-L-methionine = (8S)-3',8-cyclo-7,8-dihydroguanosine 5'-triphosphate + 5'-deoxyadenosine + L-methionine + A + H(+) [RHEA:49576]
Member: cyclic pyranopterin monophosphate synthase (EC 4.6.1.17). Genes: moaC (HZS54_15065, A0A7D5P7X1)
  (8S)-3',8-cyclo-7,8-dihydroguanosine 5'-triphosphate = cyclic pyranopterin phosphate + diphosphate [RHEA:49580]
Other members. Genes: HZS54_21830 (A0A7D5TF00), HZS54_15670 (A0A7D5TV66), HZS54_21825 (A0A7D5TWJ1)
